A KEGG organism pathway
Organism: Chiloscyllium plagiosum (whitespotted bambooshark) (Eukaryotes > Animals > other Vertebrates > Cartilaginous fishes)
Genes are placed on KEGG's reference pathway by orthology. The organism may not use every step.

Reaction sequence 1
1) L-Lysine => N6-(L-1,3-Dicarboxypropyl)-L-lysine. N6-(L-1,3-Dicarboxypropyl)-L-lysine + NADP+ + H2O <=> L-Lysine + 2-Oxoglutarate + NADPH + H+ (R00716, EC 1.5.1.8). Catalysed by alpha-aminoadipic semialdehyde synthase: aass (122559543).
2) N6-(L-1,3-Dicarboxypropyl)-L-lysine <=> L-2-Aminoadipate 6-semialdehyde. N6-(L-1,3-Dicarboxypropyl)-L-lysine + NAD+ + H2O <=> L-Glutamate + L-2-Aminoadipate 6-semialdehyde + NADH + H+ (R02313, EC 1.5.1.9). Catalysed by alpha-aminoadipic semialdehyde synthase: aass.
3) L-2-Aminoadipate 6-semialdehyde => L-2-Aminoadipate. L-2-Aminoadipate 6-semialdehyde + NAD+ + H2O <=> L-2-Aminoadipate + NADH + H+ (R03102, EC 1.2.1.31). Catalysed by aldehyde dehydrogenase family 7 member A1: aldh7a1 (122560822). Alternatively: L-2-Aminoadipate 6-semialdehyde + NADP+ + H2O <=> L-2-Aminoadipate + NADPH + H+ (R03103, EC 1.2.1.31). Catalysed by aldehyde dehydrogenase family 7 member A1: aldh7a1.
4) L-2-Aminoadipate <=> 2-Oxoadipate. L-2-Aminoadipate + 2-Oxoglutarate <=> 2-Oxoadipate + L-Glutamate (R01939, EC 2.6.1.39). Catalysed by kynurenine/2-aminoadipate aminotransferase: aadat (122556576).
5) 2-Oxoadipate + Enzyme N6-(lipoyl)lysine => [Dihydrolipoyllysine-residue succinyltransferase] S-glutaryldihydrolipoyllysine. 2-Oxoadipate + Enzyme N6-(lipoyl)lysine <=> [Dihydrolipoyllysine-residue succinyltransferase] S-glutaryldihydrolipoyllysine + CO2 (R01940, EC 1.2.4.-). Catalysed by 2-oxoadipate dehydrogenase E1 component: dhtkd1 (122561860). Alternatively: 2-Oxoadipate + Thiamin diphosphate <=> 4-Carboxy-1-hydroxybutyryl-ThPP + CO2 (R13166, EC 1.2.4.-). Catalysed by 2-oxoadipate dehydrogenase E1 component: dhtkd1. Then: 4-Carboxy-1-hydroxybutyryl-ThPP + Enzyme N6-(lipoyl)lysine <=> [Dihydrolipoyllysine-residue succinyltransferase] S-glutaryldihydrolipoyllysine + Thiamin diphosphate (R13167, EC 1.2.4.-). Catalysed by 2-oxoadipate dehydrogenase E1 component: dhtkd1.
6) [Dihydrolipoyllysine-residue succinyltransferase] S-glutaryldihydrolipoyllysine => Glutaryl-CoA. Glutaryl-CoA + Enzyme N6-(dihydrolipoyl)lysine <=> CoA + [Dihydrolipoyllysine-residue succinyltransferase] S-glutaryldihydrolipoyllysine (R02571, EC 2.3.1.61). Catalysed by 2-oxoglutarate dehydrogenase E2 component (dihydrolipoamide succinyltransferase): dlst (122553400).
* Alternative to steps 5-6: 2-Oxoadipate => Glutaryl-CoA. 2-Oxoadipate + CoA + NAD+ <=> Glutaryl-CoA + CO2 + NADH + H+ (R01933, EC 1.2.1.-). Catalysed by dihydrolipoyl dehydrogenase: dld (122563780); 2-oxoglutarate dehydrogenase E2 component (dihydrolipoamide succinyltransferase): dlst; 2-oxoadipate dehydrogenase E1 component: dhtkd1.
7) New starting compound: Enzyme N6-(dihydrolipoyl)lysine => Enzyme N6-(lipoyl)lysine. Enzyme N6-(dihydrolipoyl)lysine + NAD+ <=> Enzyme N6-(lipoyl)lysine + NADH + H+ (R07618, EC 1.8.1.4). Catalysed by dihydrolipoyl dehydrogenase: dld.
8) From the product of step 6: Glutaryl-CoA => Crotonoyl-CoA. Glutaryl-CoA + Electron-transferring flavoprotein <=> Crotonoyl-CoA + Reduced electron-transferring flavoprotein + CO2 (R02488, EC 1.3.8.6). Catalysed by glutaryl-CoA dehydrogenase: gcdhb (122552235).
9) Crotonoyl-CoA => (S)-3-Hydroxybutanoyl-CoA. (S)-3-Hydroxybutanoyl-CoA <=> Crotonoyl-CoA + H2O (R03026, EC 4.2.1.17). Catalysed by enoyl-CoA hydratase: echs1 (122541833); enoyl-CoA hydratase / long-chain 3-hydroxyacyl-CoA dehydrogenase: hadhaa (122540281).
10) (S)-3-Hydroxybutanoyl-CoA <=> Acetoacetyl-CoA. (S)-3-Hydroxybutanoyl-CoA + NAD+ <=> Acetoacetyl-CoA + NADH + H+ (R01975, EC 1.1.1.35). Catalysed by 3-hydroxyacyl-CoA dehydrogenase: hadh (122539468).

Further reactions
* Acetoacetyl-CoA => Acetyl-CoA. 2 Acetyl-CoA <=> CoA + Acetoacetyl-CoA (R00238, EC 2.3.1.9). Catalysed by acetyl-CoA C-acetyltransferase: acat1 (122550709), acat2 (122552932).
* L-Pipecolate => (S)-2,3,4,5-Tetrahydropyridine-2-carboxylate. L-Pipecolate + Oxygen <=> (S)-2,3,4,5-Tetrahydropyridine-2-carboxylate + Hydrogen peroxide (R02204, EC 1.5.3.7). Catalysed by sarcosine oxidase / L-pipecolate oxidase: pipox (122564015).
* Protein lysine => Procollagen 5-hydroxy-L-lysine. Protein lysine + 2-Oxoglutarate + Oxygen <=> Procollagen 5-hydroxy-L-lysine + Succinate + CO2 (R03376, EC 1.14.11.4). Catalysed by procollagen-lysine,2-oxoglutarate 5-dioxygenase 1: plod1a (122540335); procollagen-lysine,2-oxoglutarate 5-dioxygenase 2: plod2 (122556181); lysyl hydroxylase/galactosyltransferase/glucosyltransferase: plod3 (122544351).
* Procollagen 5-hydroxy-L-lysine => 5-(D-Galactosyloxy)-L-lysine-procollagen. UDP-alpha-D-galactose + Procollagen 5-hydroxy-L-lysine <=> UDP + 5-(D-Galactosyloxy)-L-lysine-procollagen (R03380, EC 2.4.1.50). Catalysed by collagen beta-1,O-galactosyltransferase: 122554608, cercam (122564938), colgalt1b (122552171); lysyl hydroxylase/galactosyltransferase/glucosyltransferase: plod3.
* L-Hydroxylysine => 5-Phosphooxy-L-lysine. GTP + L-Hydroxylysine <=> GDP + 5-Phosphooxy-L-lysine (R03378, EC 2.7.1.81). Catalysed by hydroxylysine kinase: 122542456, 122542457.
* 5-Phosphooxy-L-lysine => L-2-Aminoadipate 6-semialdehyde. 5-Phosphooxy-L-lysine + H2O <=> L-2-Aminoadipate 6-semialdehyde + Ammonia + Orthophosphate (R10270, EC 4.2.3.134). Catalysed by 5-phosphonooxy-L-lysine phospho-lyase: phykpl (122556636).
* Protein lysine => Protein N6-methyl-L-lysine. Protein lysine + S-Adenosyl-L-methionine <=> Protein N6-methyl-L-lysine + S-Adenosyl-L-homocysteine (R03875, EC 2.1.1.354, 2.1.1.355, 2.1.1.356, 2.1.1.357, 2.1.1.359, 2.1.1.360, 2.1.1.361, 2.1.1.364, 2.1.1.367, 2.1.1.370, 2.1.1.371, 2.1.1.60). Catalysed by [histone H3]-lysine9 N-methyltransferase (ecotropic virus integration site 1 protein): mecom (122556249); [histone H3]-lysine4 N-trimethyltransferase ASH1L: ash1l (122544720); [histone H3]-lysine4 N-trimethyltransferase MLL1: kmt2a (122540591); [histone H3]-lysine4 N-trimethyltransferase MLL3: kmt2ca (122550327); [histone H3]-lysine4 N-trimethyltransferase MLL5: kmt2e (122561751); [histone H3]-lysine9 N-trimethyltransferase SUV39H: 122561879; [histone H3]-lysine9 N-trimethyltransferase EHMT: 122564772, 122541532; [histone H3]-lysine36 N-trimethyltransferase: setd2 (122548953); [histone H3]-lysine36 N-dimethyltransferase NSD2: nsd2 (122560590); [histone H3]-lysine4 N-dimethyltransferase / [histone H3]-lysine27 N-dimethyltransferase: nsd3 (122543120); [histone H3]-lysine4/36 N-trimethyltransferase SMYD: 122552518, smyd3 (122552641), smyd2a (122552831); [histone H3]-lysine79 N-trimethyltransferase: dot1l (122565329); [histone H4]-lysine20 N-methyltransferase SETD8: 122551012; [histone H3]-lysine27 N-trimethyltransferase EZH2: ezh2 (122550253); [histone H3]-lysine4 N-methyltransferase: setd7 (122539362); [histone H3]-lysine9 N-trimethyltransferase PRDM2: prdm2a (122540241); [histone H3]-lysine36 N-dimethyltransferase SETMAR: setmar (122559174); [histone H3]-lysine9 N-trimethyltransferase SETDB2: setdb2 (122554951); calmodulin-lysine N-methyltransferase: camkmt (122552735); [histone H4]-lysine20 N-methyltransferase PRDM6: prdm6 (122565544); [histone H3]-lysine4 N-trimethyltransferase PRDM7/9: 122557960, prdm9 (122544252); [histone H3]-lysine9 N-methyltransferase: prdm16 (122540386).
* Protein N6-methyl-L-lysine => Protein N6,N6-dimethyl-L-lysine. S-Adenosyl-L-methionine + Protein N6-methyl-L-lysine <=> S-Adenosyl-L-homocysteine + Protein N6,N6-dimethyl-L-lysine (R04866, EC 2.1.1.354, 2.1.1.355, 2.1.1.356, 2.1.1.357, 2.1.1.359, 2.1.1.360, 2.1.1.362, 2.1.1.370, 2.1.1.371, 2.1.1.60). Catalysed by [histone H3]-lysine4 N-trimethyltransferase ASH1L: ash1l; [histone H3]-lysine4 N-trimethyltransferase MLL1: kmt2a; [histone H3]-lysine4 N-trimethyltransferase MLL3: kmt2ca; [histone H3]-lysine4 N-trimethyltransferase MLL5: kmt2e; [histone H3]-lysine9 N-trimethyltransferase SUV39H: 122561879; [histone H3]-lysine9 N-trimethyltransferase EHMT: 122564772, 122541532; [histone H3]-lysine36 N-trimethyltransferase: setd2; [histone H3]-lysine36 N-dimethyltransferase NSD2: nsd2; [histone H3]-lysine4 N-dimethyltransferase / [histone H3]-lysine27 N-dimethyltransferase: nsd3; [histone H3]-lysine4/36 N-trimethyltransferase SMYD: 122552518, smyd3, smyd2a; [histone H3]-lysine79 N-trimethyltransferase: dot1l; [histone H4]-N-methyl-L-lysine20 N-methyltransferase: kmt5b (122557830), 122542218; [histone H3]-lysine27 N-trimethyltransferase EZH2: ezh2; [histone H3]-lysine9 N-trimethyltransferase PRDM2: prdm2a; [histone H3]-lysine36 N-dimethyltransferase SETMAR: setmar; [histone H3]-lysine9 N-trimethyltransferase SETDB2: setdb2; calmodulin-lysine N-methyltransferase: camkmt; [histone H3]-lysine4 N-trimethyltransferase PRDM7/9: 122557960, prdm9.
* Protein N6,N6-dimethyl-L-lysine => Protein N6,N6,N6-trimethyl-L-lysine. S-Adenosyl-L-methionine + Protein N6,N6-dimethyl-L-lysine <=> S-Adenosyl-L-homocysteine + Protein N6,N6,N6-trimethyl-L-lysine (R04867, EC 2.1.1.354, 2.1.1.355, 2.1.1.356, 2.1.1.359, 2.1.1.360, 2.1.1.60). Catalysed by [histone H3]-lysine4 N-trimethyltransferase ASH1L: ash1l; [histone H3]-lysine4 N-trimethyltransferase MLL1: kmt2a; [histone H3]-lysine4 N-trimethyltransferase MLL3: kmt2ca; [histone H3]-lysine4 N-trimethyltransferase MLL5: kmt2e; [histone H3]-lysine9 N-trimethyltransferase SUV39H: 122561879; [histone H3]-lysine9 N-trimethyltransferase EHMT: 122564772, 122541532; [histone H3]-lysine36 N-trimethyltransferase: setd2; [histone H3]-lysine36 N-dimethyltransferase NSD2: nsd2; [histone H3]-lysine4 N-dimethyltransferase / [histone H3]-lysine27 N-dimethyltransferase: nsd3; [histone H3]-lysine4/36 N-trimethyltransferase SMYD: 122552518, smyd3, smyd2a; [histone H3]-lysine79 N-trimethyltransferase: dot1l; [histone H3]-lysine27 N-trimethyltransferase EZH2: ezh2; [histone H3]-lysine9 N-trimethyltransferase PRDM2: prdm2a; [histone H3]-lysine9 N-trimethyltransferase SETDB2: setdb2; calmodulin-lysine N-methyltransferase: camkmt; [histone H3]-lysine4 N-trimethyltransferase PRDM7/9: 122557960, prdm9.
* N6,N6,N6-Trimethyl-L-lysine => (3S)-3-Hydroxy-N6,N6,N6-trimethyl-L-lysine. N6,N6,N6-Trimethyl-L-lysine + 2-Oxoglutarate + Oxygen <=> (3S)-3-Hydroxy-N6,N6,N6-trimethyl-L-lysine + Succinate + CO2 (R03451, EC 1.14.11.8). Catalysed by trimethyllysine dioxygenase: tmlhe (122557186).
* 4-Trimethylammoniobutanal => 4-Trimethylammoniobutanoate. 4-Trimethylammoniobutanal + NAD+ + H2O <=> 4-Trimethylammoniobutanoate + NADH + H+ (R03283, EC 1.2.1.3, 1.2.1.47). Catalysed by aldehyde dehydrogenase (NAD+): 122562400, 122563925, 122563929, aldh16a1 (122542182); aldehyde dehydrogenase family 9 member A1: 122554585; aldehyde dehydrogenase family 7 member A1: aldh7a1.
* 4-Trimethylammoniobutanoate => Carnitine. 4-Trimethylammoniobutanoate + 2-Oxoglutarate + Oxygen <=> Carnitine + Succinate + CO2 (R02397, EC 1.14.11.1). Catalysed by gamma-butyrobetaine dioxygenase: bbox1 (122558075).

Compounds on the reference map, across all species
Acetyl-CoA; 2-Oxoglutarate; Glycine; Succinate; L-Lysine; Thiamin diphosphate; Butanoyl-CoA; Acetoacetate; 2-Oxoadipate; Acetoacetyl-CoA; L-Pipecolate; 5-Aminopentanoate; N6-(L-1,3-Dicarboxypropyl)-L-lysine; (S)-2,3,4,5-Tetrahydropyridine-2-carboxylate; Carnitine; Glutarate; Glutaryl-CoA; D-Lysine; Crotonoyl-CoA; L-2-Aminoadipate; 5-Aminopentanamide; (R)-2-Hydroxyglutarate; (3S)-3,6-Diaminohexanoate; (S)-3-Hydroxybutanoyl-CoA; 4-Trimethylammoniobutanal; 4-Trimethylammoniobutanoate; (3S,5S)-3,5-Diaminohexanoate; Procollagen 5-hydroxy-L-lysine; (3S)-3-Hydroxy-N6,N6,N6-trimethyl-L-lysine; Cadaverine; Protein lysine; N6-Acetyl-L-lysine; 5-Acetamidopentanoate; (S)-2-Hydroxyglutarate; 6-Amino-2-oxohexanoate; 5-Oxopentanoate; 5-Phosphooxy-L-lysine; (S)-5-Amino-3-oxohexanoic acid; N6,N6,N6-Trimethyl-L-lysine; D-Lysopine; L-2-Aminoadipate 6-semialdehyde; Delta1-Piperideine-2-carboxylate; 5-(D-Galactosyloxy)-L-lysine-procollagen; (2R,5S)-2,5-Diaminohexanoate; L-3-Aminobutyryl-CoA; Protein N6-methyl-L-lysine; Protein N6,N6-dimethyl-L-lysine; Protein N6,N6,N6-trimethyl-L-lysine; 6-Acetamido-2-oxohexanoate; 2-Amino-5-oxohexanoate; [Dihydrolipoyllysine-residue succinyltransferase] S-glutaryldihydrolipoyllysine; 5-Aminopentanal; Enzyme N6-(lipoyl)lysine; Enzyme N6-(dihydrolipoyl)lysine; L-Hydroxylysine; 4-Carboxy-1-hydroxybutyryl-ThPP

The pathway described above: Lysine degradation - Chiloscyllium plagiosum (whitespotted bambooshark)
KEGG pathway cpla00310
Class: Metabolism > Amino acid metabolism

Modules complete in this genome
* Lysine degradation, lysine => saccharopine => acetoacetyl-CoA (M00032)

Related pathways
* Citrate cycle (TCA cycle); Biotin metabolism
